# One carbon pool by folate - Nocardiopsis flavescens
KEGG pathway nfe00670
Organism: Nocardiopsis flavescens (Prokaryotes > Bacteria > Actinomycetota > Nocardiopsis)
Projected from a reference pathway through KEGG orthologs, so not all of it need apply to this organism.
Only part of this genome's gene assignments is listed here.
Class: Metabolism > Metabolism of cofactors and vitamins

Reactions
* Betaine aldehyde => Betaine. Betaine aldehyde + NAD+ + H2O <=> Betaine + NADH + 2 H+ (R02565, EC 1.2.1.8). Catalysed by betaine-aldehyde dehydrogenase: HUT17_01505.
* Betaine aldehyde => Betaine. Betaine aldehyde + NADP+ + H2O <=> Betaine + NADPH + 2 H+ (R02566, EC 1.2.1.8). Catalysed by betaine-aldehyde dehydrogenase: HUT17_01505.
* Folinic acid => 5,10-Methenyltetrahydrofolate. ATP + Folinic acid + H+ <=> ADP + Orthophosphate + 5,10-Methenyltetrahydrofolate (R02301, EC 6.3.3.2). Catalysed by 5-formyltetrahydrofolate cyclo-ligase: HUT17_04235.

Other genes on the map
* lpdA (HUT17_01285): dihydrolipoyl dehydrogenase [K00382; EC 1.8.1.4]
